Clusters of the STRING functional association network
Organism: Oryzias latipes

Mixed, incl. Regulation of cAMP-mediated signaling, and Response to nematode: GPR61, LOC101164558, LOC101161496, LOC101162072, HRH2, GPR65, gpr17, LOC101158267, lpar4, GPR139, Gpr148
Mixed, incl. Regulation of cAMP-mediated signaling, and Negative regulation of inflammatory response to antigenic stimulus: GPR61, LOC101164558, GPR65, gpr17, lpar4, GPR139
Mixed, incl. Response to nematode, and Histamine receptors: LOC101161496, LOC101162072, HRH2, LOC101158267, Gpr148
Cohesin Loading onto Chromatin: mau2, smc1b, wapl, nipbl, rad21, smc1a, LOC101156754, LOC100301585, H2M569_ORYLA, stag1, LOC101173147, ENSORLP00000028463, pds5b, smc3, ENSORLP00000032038, pds5a, esco2, LOC101173396, LOC101158626, RBM20
Mixed, incl. Response to acidic pH, and Acetylcholine receptor inhibitor activity: H2MVB2_ORYLA, GPR68, LOC101155580, LOC101173094, gpr39, gpr4
Mixed, incl. Melatonin receptor family, and Cannabinoid receptor family: LOC101171061, LOC101174522, LOC105357260, LOC101168082, gpr18, fat2, LOC101174111, cnr1, LOC101168736, LOC101167831, LOC101164419, LOC101173872
Cannabinoid receptor family, and Regulation of astrocyte chemotaxis: LOC101168082, gpr18, cnr1, LOC101168736, LOC101167831, LOC101173872
Cohesin Loading onto Chromatin: mau2, smc1b, nipbl, rad21, smc1a, LOC101156754, LOC100301585, LOC101173147, ENSORLP00000028463, pds5b, smc3, pds5a, LOC101173396, LOC101158626, RBM20
Olfaction, and Amine ligand-binding receptors: H2LBR6_ORYLA, LOC101166424, LOC101166668, LOC101166912, LOC101167658, H2LWW8_ORYLA, LOC100049337, LOC101162546, H2MFN2_ORYLA, H2MFN6_ORYLA, H2MFP4_ORYLA, H2MFS3_ORYLA, H2MVJ3_ORYLA, H2MVJ7_ORYLA, LOC101173513, H2MWR3_ORYLA, H2MXR3_ORYLA, LOC105357980, ENSORLP00000029516, ENSORLP00000030836, ENSORLP00000031267, LOC101165677, LOC111946767, ENSORLP00000034956, LOC101163697, LOC101165184, LOC101163598, LOC110017407, LOC101169890, ENSORLP00000039261, ENSORLP00000039688, LOC110014221, ENSORLP00000044073, ENSORLP00000044414, LOC101165430, ENSORLP00000045418
Olfaction, and Amine ligand-binding receptors: H2LBR6_ORYLA, LOC101166424, LOC101166668, LOC101166912, LOC100049337, LOC101162546, H2MFN2_ORYLA, H2MFN6_ORYLA, H2MFP4_ORYLA, H2MFS3_ORYLA, H2MVJ3_ORYLA, H2MVJ7_ORYLA, LOC101173513, H2MWR3_ORYLA, H2MXR3_ORYLA, ENSORLP00000029516, ENSORLP00000030836, ENSORLP00000031267, LOC111946767, ENSORLP00000034956, LOC101163598, LOC110017407, LOC101169890, ENSORLP00000039688, LOC110014221, ENSORLP00000044414, LOC101165430, ENSORLP00000045418
Olfaction, and Amine ligand-binding receptors: H2LBR6_ORYLA, LOC101166424, LOC101166668, LOC101166912, LOC100049337, H2MFN2_ORYLA, H2MFN6_ORYLA, H2MFP4_ORYLA, H2MVJ3_ORYLA, H2MVJ7_ORYLA, LOC101173513, H2MWR3_ORYLA, H2MXR3_ORYLA, ENSORLP00000030836, ENSORLP00000031267, LOC111946767, ENSORLP00000034956, LOC101163598, LOC110017407, LOC101169890, ENSORLP00000039688, LOC110014221
Olfaction, and Amine ligand-binding receptors: H2LBR6_ORYLA, LOC101166424, LOC101166668, LOC101166912, LOC100049337, H2MFN2_ORYLA, H2MFN6_ORYLA, H2MFP4_ORYLA, H2MVJ3_ORYLA, H2MVJ7_ORYLA, LOC101173513, H2MXR3_ORYLA, ENSORLP00000030836, ENSORLP00000031267, LOC111946767, ENSORLP00000034956, LOC110017407
Olfaction, and G alpha (s) signalling events: H2LBR6_ORYLA, LOC101166668, LOC101166912, H2MFN2_ORYLA, H2MFN6_ORYLA, H2MFP4_ORYLA, H2MVJ3_ORYLA, H2MVJ7_ORYLA, ENSORLP00000030836, LOC111946767, ENSORLP00000034956, LOC110017407
Olfaction, and G alpha (s) signalling events: H2LBR6_ORYLA, LOC101166668, LOC101166912, H2MFN2_ORYLA, H2MVJ7_ORYLA, ENSORLP00000034956
Cohesin complex: smc1b, rad21, smc1a, LOC100301585, LOC101173147, ENSORLP00000028463, smc3, pds5a, LOC101173396, LOC101158626
SMCs flexible hinge, and ScpA-like, C-terminal: rad21, smc1a, LOC100301585, smc3, pds5a
Olfaction, and Serpentine type 7TM GPCR chemoreceptor Srsx: LOC101167658, H2LWW8_ORYLA, LOC101165677, ENSORLP00000039261, ENSORLP00000044073
Class B/2 (Secretin family receptors): LOC101172311, LOC101156980, LOC101173747, LOC101155464, LOC101166988, H2LSX9_ORYLA, crh, iapp, adm2, LOC101161752, H2MC85_ORYLA, LOC101163161, LOC101168197, GHRHR, pth1r, CRHR2, LOC101159138, ramp1, pth2r, LOC101170814, am4, ghrh, calcb, vip, mansc1-2, ENSORLP00000036355, LOC101159437, ucn, LOC101161969, LOC101156047, adm, am5, ADCYAP1, Ucn3, LOC101159384, pth2, LOC101155153, ramp2, calcr, LOC101165131, LOC101155470, LOC101165591, calcrl, am3, cgrp1, ucn2
Class B/2 (Secretin family receptors): LOC101172311, LOC101156980, LOC101155464, LOC101166988, crh, iapp, adm2, LOC101161752, H2MC85_ORYLA, LOC101163161, LOC101168197, GHRHR, CRHR2, LOC101159138, ramp1, LOC101170814, am4, ghrh, calcb, vip, LOC101159437, ucn, LOC101156047, adm, am5, ADCYAP1, Ucn3, LOC101159384, LOC101155153, ramp2, calcr, LOC101165131, LOC101155470, LOC101165591, calcrl, am3, cgrp1, ucn2
Mixed, incl. GPCR, family 2, vasoactive intestinal peptide receptor, and Corticotropin-releasing factor: LOC101156980, LOC101155464, LOC101166988, crh, LOC101161752, H2MC85_ORYLA, LOC101163161, LOC101168197, GHRHR, CRHR2, LOC101159138, LOC101170814, ghrh, vip, ucn, ADCYAP1, Ucn3, LOC101159384, LOC101155153, LOC101165591, ucn2
VIP/GHRH-like, and GPCR, family 2, vasoactive intestinal peptide receptor: LOC101155464, LOC101163161, GHRHR, LOC101170814, ghrh, vip, ADCYAP1, LOC101159384, LOC101155153, LOC101165591
GPCR, family 2, pituitary adenylate cyclase activating polypeptide type 1 receptor, and VIP/GHRH-like: LOC101155464, LOC101163161, ADCYAP1, LOC101159384, LOC101165591
Corticotropin-releasing factor, and GPCR, family 2, corticotropin releasing factor receptor: LOC101166988, crh, H2MC85_ORYLA, CRHR2, Ucn3
Calcitonin-like ligand receptors: LOC101172311, iapp, adm2, ramp1, am4, calcb, LOC101159437, LOC101156047, adm, am5, ramp2, calcr, LOC101165131, LOC101155470, calcrl, am3, cgrp1
Calcitonin-like ligand receptors: LOC101172311, iapp, ramp1, am4, LOC101159437, LOC101156047, adm, ramp2, LOC101165131, LOC101155470, calcrl
Calcitonin family receptor activity: ramp1, am4, LOC101159437, LOC101156047, LOC101155470, calcrl
GPCR, family 2, parathyroid hormone receptor, and Parathyroid hormone: LOC101173747, H2LSX9_ORYLA, pth1r, pth2r, pth2
Mixed, incl. Dipeptidylpeptidase IV, N-terminal domain, and Free fatty acid receptors: LOC101170570, LOC101166610, LOC101166856, DPP9, LOC101165511, LOC101160770, LOC101166542, LOC101175669, H2LYX4_ORYLA, glp2r, LOC101163443, GPR119, LOC101157536, LOC101175205, LOC101162907, mmel1, ENSORLP00000030280, MME, LOC101155154, gcgr, LOC101155808, LOC101169730
Mixed, incl. Synthesis, secretion, and inactivation of Glucagon-like Peptide-1 (GLP-1), and Cell surface pattern recognition receptor signaling pathway: LOC101166610, LOC101166856, LOC101165511, H2LYX4_ORYLA, glp2r, LOC101163443, GPR119, LOC101157536, LOC101175205, LOC101162907, mmel1, ENSORLP00000030280, MME, LOC101155154, gcgr, LOC101155808, LOC101169730
Mixed, incl. Free fatty acid receptors, and Glucagon: LOC101166856, H2LYX4_ORYLA, glp2r, LOC101163443, GPR119, LOC101157536, ENSORLP00000030280, LOC101155154, gcgr, LOC101169730
Glucagon, and Hormone receptor domain: LOC101166856, glp2r, LOC101157536, LOC101155154, gcgr
Free fatty acid receptors, and Serpentine type 7TM GPCR chemoreceptor Srw: H2LYX4_ORYLA, LOC101163443, GPR119, ENSORLP00000030280, LOC101169730
Dipeptidyl peptidase 8 /9 ,N-terminal, and Dipeptidylpeptidase IV, N-terminal domain: LOC101170570, DPP9, LOC101160770, LOC101166542, LOC101175669
Mixed, incl. 5-hydroxytryptamine receptor family, and 5-hydroxytryptamine 3 receptor: nim1k, Htr1a, nav1, LOC101157121, LOC101156825, LOC101157607, htr2b, NAV1, slc6a4, htr2a, LOC101171057, htr3b, LOC101164994, H2MJ37_ORYLA, HTR1B, htr1f, HTR1B-2, htr1ab, htr6, rwdd2b, LOC101162606, LOC105353917, htr5a, LOC101165845
5-hydroxytryptamine receptor family, and 5-hydroxytryptamine 3 receptor: Htr1a, LOC101157121, LOC101156825, LOC101157607, htr2b, slc6a4, htr2a, LOC101171057, htr3b, LOC101164994, HTR1B, htr1f, HTR1B-2, LOC105353917, htr5a, LOC101165845
Phospholipase C-activating serotonin receptor signaling pathway, and 5-Hydroxytryptamine 1A receptor: Htr1a, LOC101156825, htr2b, htr2a, LOC101165845
5-hydroxytryptamine 3 receptor, and Adenylate cyclase-inhibiting serotonin receptor signaling pathway: LOC101157121, LOC101157607, htr3b, LOC101164994, htr1f, htr5a
Chemokine-mediated signaling pathway, and Chemokine interleukin-8-like domain: cxcl14, cxcr5, Ccr7, LOC101155057, LOC101162901, LOC101163845, H2LKL8_ORYLA, LOC101170744, H2LXQ7_ORYLA, LOC101168980, ackr4, LOC101160103, LOC101155297, LOC101155796, LOC101168710, LOC101165428, H2MHZ6_ORYLA, cxcl12, H2MKE8_ORYLA, H2MKE9_ORYLA, LOC101161792, H2MU64_ORYLA, ackr3, LOC101164508, LOC101163862, ENSORLP00000026221, ENSORLP00000026283, LOC105356475, LOC101164090, LOC111949233, LOC101160023, CXCR3, LOC101160820, ENSORLP00000031865, LOC111946265, ENSORLP00000032081, tbx21, Cxcl13, LOC100049444, LOC101156279, ENSORLP00000034319, lag3, LOC101167041, LOC101155802, CCR8, LOC101163603, LOC101170161, ENSORLP00000036734, LOC101158504, LOC101157730, LOC101166911, LOC101170597, LOC101167662, ccr6, a-sdf1a, LOC101155227, cd276, LOC101162278, KIRREL3, LOC101163143
Chemokine-mediated signaling pathway, and CXC chemokine: cxcl14, cxcr5, Ccr7, LOC101155057, LOC101162901, LOC101163845, H2LKL8_ORYLA, LOC101170744, H2LXQ7_ORYLA, LOC101168980, ackr4, LOC101160103, LOC101155297, LOC101155796, LOC101165428, H2MHZ6_ORYLA, cxcl12, H2MKE8_ORYLA, H2MKE9_ORYLA, LOC101161792, H2MU64_ORYLA, ackr3, LOC101164508, LOC101163862, ENSORLP00000026221, ENSORLP00000026283, LOC105356475, LOC101164090, LOC111949233, LOC101160023, LOC101160820, ENSORLP00000031865, LOC111946265, ENSORLP00000032081, Cxcl13, LOC100049444, LOC101156279, LOC101155802, CCR8, LOC101163603, LOC101170161, ENSORLP00000036734, LOC101158504, LOC101157730, LOC101166911, LOC101170597, ccr6, a-sdf1a, LOC101155227, LOC101162278, LOC101163143
Chemokine-mediated signaling pathway: cxcl14, cxcr5, Ccr7, LOC101155057, LOC101162901, LOC101163845, H2LKL8_ORYLA, LOC101170744, H2LXQ7_ORYLA, ackr4, LOC101160103, LOC101165428, cxcl12, H2MKE8_ORYLA, H2MKE9_ORYLA, LOC101161792, H2MU64_ORYLA, ackr3, LOC101164508, LOC101163862, ENSORLP00000026221, ENSORLP00000026283, LOC105356475, LOC101164090, LOC111949233, LOC101160023, LOC101160820, LOC111946265, ENSORLP00000032081, Cxcl13, LOC100049444, LOC101156279, LOC101155802, CCR8, LOC101163603, LOC101170161, ENSORLP00000036734, LOC101157730, LOC101166911, LOC101170597, ccr6, a-sdf1a, LOC101155227, LOC101162278, LOC101163143
